# Polyketide sugar unit biosynthesis - Glacieibacterium megasporae
KEGG pathway pmea00523
Organism: Glacieibacterium megasporae (Prokaryotes > Bacteria > Alphaproteobacteria > Glacieibacterium)
The steps and any description are KEGG's general ones. This genome's genes are matched to them by orthology.
Class: Metabolism > Metabolism of terpenoids and polyketides

dTDP-L-Rha biosynthesis, Glc-1P => dTDP-L-Rha (module M00793, complete in this genome)
1. D-Glucose 1-phosphate => dTDP-glucose. dTTP + D-Glucose 1-phosphate <=> Diphosphate + dTDP-glucose (R02328, EC 2.7.7.24). Catalysed by glucose-1-phosphate thymidylyltransferase: rfbA (KTC28_13520).
2. dTDP-glucose => dTDP-4-oxo-6-deoxy-D-glucose. dTDP-glucose <=> dTDP-4-oxo-6-deoxy-D-glucose + H2O (R06513, EC 4.2.1.46). Catalysed by dTDP-glucose 4,6-dehydratase: rfbB (KTC28_13505).
3. dTDP-4-oxo-6-deoxy-D-glucose <=> dTDP-4-dehydro-beta-L-rhamnose (R06514, EC 5.1.3.13). Catalysed by dTDP-4-dehydrorhamnose 3,5-epimerase: rfbC (KTC28_01565), rfbC (KTC28_13515).
4. dTDP-4-dehydro-beta-L-rhamnose => dTDP-L-rhamnose. dTDP-L-rhamnose + NADP+ <=> dTDP-4-dehydro-beta-L-rhamnose + NADPH + H+ (R02777, EC 1.1.1.133). Catalysed by dTDP-4-dehydrorhamnose reductase: rfbD (KTC28_13510).

Modules complete in this genome
* dTDP-L-Rha biosynthesis, Glc-1P => dTDP-L-Rha (M00793)
